L-proline biosynthesis in Parerythrobacter jejuensis

Class: Amino-acid biosynthesis. Proteins placed by automatic annotation (unreviewed entries).

Sub-pathway: L-glutamate 5-semialdehyde from L-glutamate
Step 1 of 2: glutamate 5-kinase (EC 2.7.2.11). Genes: proB (GRI94_07465, A0A845AQC6)
  L-glutamate + ATP = L-glutamyl 5-phosphate + ADP [RHEA:14877]
Step 2 of 2: glutamate-5-semialdehyde dehydrogenase (EC 1.2.1.41). Genes: proA (GRI94_03605, A0A845AQX7)
  L-glutamate 5-semialdehyde + phosphate + NADP(+) = L-glutamyl 5-phosphate + NADPH + H(+) [RHEA:19541]

Sub-pathway: L-proline from L-glutamate 5-semialdehyde
Step 1 of 1: pyrroline-5-carboxylate reductase (EC 1.5.1.2). Genes: proC (GRI94_07445, A0A845ARV4)
  L-proline + NAD(+) = (S)-1-pyrroline-5-carboxylate + NADH + 2 H(+) [RHEA:14105]
  L-proline + NADP(+) = (S)-1-pyrroline-5-carboxylate + NADPH + 2 H(+) [RHEA:14109]
